Pathway: Citrate cycle (TCA cycle) - Mahella australiensis
KEGG pathway mas00020
Organism: Mahella australiensis (Prokaryotes > Bacteria > Clostridia > Mahella)
Projected from a reference pathway through KEGG orthologs, so not all of it need apply to this organism.
Class: Metabolism > Carbohydrate metabolism

The citrate cycle (TCA cycle, Krebs cycle) is an important aerobic pathway for the final steps of the oxidation of carbohydrates and fatty acids. The cycle starts with acetyl-CoA, the activated form of acetate, derived from glycolysis and pyruvate oxidation for carbohydrates and from beta oxidation of fatty acids. The two-carbon acetyl group in acetyl-CoA is transferred to the four-carbon compound of oxaloacetate to form the six-carbon compound of citrate. In a series of reactions two carbons in citrate are oxidized to CO2 and the reaction pathway supplies NADH for use in the oxidative phosphorylation and other metabolic processes. The pathway also supplies important precursor metabolites including 2-oxoglutarate. At the end of the cycle the remaining four-carbon part is transformed back to oxaloacetate. According to the genome sequence data, many organisms seem to lack genes for the full cycle, but contain genes for specific segments.

Citrate cycle, first carbon oxidation, oxaloacetate => 2-oxoglutarate (module M00010, partly present)
1. Oxaloacetate + Acetyl-CoA <=> Citrate. Reaction R00351. No gene is listed for this step.
2. Citrate <=> Isocitrate. Citrate <=> cis-Aconitate + H2O (R01325, EC 4.2.1.3). Catalysed by aconitate hydratase: Mahau_0319. Then: Isocitrate <=> cis-Aconitate + H2O (R01900, EC 4.2.1.3). Catalysed by aconitate hydratase: Mahau_0319. Alternatively: Citrate <=> Isocitrate (R01324, EC 4.2.1.3). Catalysed by aconitate hydratase: Mahau_0319.
3. Isocitrate <=> 2-Oxoglutarate. Isocitrate + NAD+ <=> 2-Oxoglutarate + CO2 + NADH + H+ (R00709, EC 1.1.1.41). Catalysed by isocitrate dehydrogenase (NAD+): Mahau_0320.

Further reactions
  2-Oxoglutarate <=> Succinyl-CoA. 2 Reduced ferredoxin + Succinyl-CoA + CO2 + 2 H+ <=> 2 Oxidized ferredoxin + 2-Oxoglutarate + CoA (R01197, EC 1.2.7.11, 1.2.7.3). Catalysed by 2-oxoglutarate/2-oxoacid ferredoxin oxidoreductase subunit alpha: Mahau_1842, Mahau_0642; 2-oxoglutarate/2-oxoacid ferredoxin oxidoreductase subunit beta: Mahau_1841, Mahau_0641; 2-oxoglutarate ferredoxin oxidoreductase subunit delta: Mahau_1843; 2-oxoglutarate ferredoxin oxidoreductase subunit gamma: Mahau_1840.
  Fumarate <=> (S)-Malate. (S)-Malate <=> Fumarate + H2O (R01082, EC 4.2.1.2). Catalysed by fumarate hydratase subunit alpha: Mahau_1830; fumarate hydratase subunit beta: Mahau_1831.
  Pyruvate <=> Acetyl-CoA. 2 Reduced ferredoxin + Acetyl-CoA + CO2 + 2 H+ <=> 2 Oxidized ferredoxin + Pyruvate + CoA (R01196, EC 1.2.7.1, 1.2.7.11). Catalysed by pyruvate ferredoxin oxidoreductase alpha subunit: Mahau_2008; pyruvate ferredoxin oxidoreductase beta subunit: Mahau_2007; pyruvate ferredoxin oxidoreductase delta subunit: Mahau_2009; pyruvate ferredoxin oxidoreductase gamma subunit: Mahau_2010; 2-oxoglutarate/2-oxoacid ferredoxin oxidoreductase subunit alpha: Mahau_1842, Mahau_0642; 2-oxoglutarate/2-oxoacid ferredoxin oxidoreductase subunit beta: Mahau_1841, Mahau_0641.
  Oxaloacetate => Phosphoenolpyruvate. GTP + Oxaloacetate <=> GDP + Phosphoenolpyruvate + CO2 (R00431, EC 4.1.1.32). Catalysed by phosphoenolpyruvate carboxykinase (GTP): Mahau_2356.
  Oxaloacetate => Phosphoenolpyruvate. ITP + Oxaloacetate <=> IDP + Phosphoenolpyruvate + CO2 (R00726, EC 4.1.1.32). Catalysed by phosphoenolpyruvate carboxykinase (GTP): Mahau_2356.

Compounds on the reference map, across all species
Pyruvate; Acetyl-CoA; 2-Oxoglutarate; Oxaloacetate; Succinate; Thiamin diphosphate; Phosphoenolpyruvate; Succinyl-CoA; Fumarate; (S)-Malate; Citrate; Isocitrate; cis-Aconitate; 2-(alpha-Hydroxyethyl)thiamine diphosphate; Oxalosuccinate; 3-Carboxy-1-hydroxypropyl-ThPP; Enzyme N6-(lipoyl)lysine

Modules complete in this genome
  Pyruvate oxidation, pyruvate => acetyl-CoA (M00307)
